Hopanoid biosynthesis in Halobacillus aidingensis

Class: Secondary metabolite biosynthesis. Proteins placed by automatic annotation (unreviewed entries).

Other members. Genes: SAMN05421677_10712 (A0A1H0LFP3)
